# Lipid metabolism > lipid degradation > glycerol metabolism

Organism: Magnolia biondii
Source: MapMan bin assignment (PLAZA 5.0)

Lipid metabolism > lipid degradation > glycerol metabolism > glycerol-3-phosphatase (1):
MBI16_g39832_MAGBIO

Lipid metabolism > lipid degradation > glycerol metabolism > glycerol kinase (1):
- MBI14_g04912_MAGBIO

Lipid metabolism > lipid degradation > glycerol metabolism > NAD-dependent glycerol-3-phosphate dehydrogenase (1):
MBI13_g30329_MAGBIO

Lipid metabolism > lipid degradation > glycerol metabolism > FAD-dependent glycerol-3-phosphate dehydrogenase (3):
MBI17_g46352_MAGBIO, MBI17_g03745_MAGBIO, MBI18_g28045_MAGBIO

Identifier: 5.7.4
Parent bin: Lipid metabolism > lipid degradation
Child terms with annotated genes: Lipid metabolism > lipid degradation > glycerol metabolism > glycerol-3-phosphatase (1); Lipid metabolism > lipid degradation > glycerol metabolism > glycerol kinase (1); Lipid metabolism > lipid degradation > glycerol metabolism > NAD-dependent glycerol-3-phosphate dehydrogenase (1); Lipid metabolism > lipid degradation > glycerol metabolism > FAD-dependent glycerol-3-phosphate dehydrogenase (3)
